LPS O-antigen biosynthesis in Thiothrix nivea DSM 5205

Class: Bacterial outer membrane biogenesis. Proteins placed by automatic annotation (unreviewed entries).

Member: dTDP-4-dehydrorhamnose reductase (EC 1.1.1.133). Genes: Thini_4158 (A0A656HMS1)
  dTDP-beta-L-rhamnose + NADP(+) = dTDP-4-dehydro-beta-L-rhamnose + NADPH + H(+) [RHEA:21796]
Member: UDP-N-acetylglucosamine--undecaprenyl-phosphate N-acetylglucosaminephosphotransferase (EC 2.7.8.33). Genes: wecA (Thini_1808, A0A656HGR9), wecA (Thini_3451, A0A656HHV4)
  di-trans,octa-cis-undecaprenyl phosphate + UDP-N-acetyl-alpha-D-glucosamine = N-acetyl-alpha-D-glucosaminyl-di-trans,octa-cis-undecaprenyl diphosphate + UMP [RHEA:28090]
